MapMan bin: Protein modification > phosphorylation > CMGC protein kinase superfamily > protein kinase (SRPK)
Species: Olea europaea
Database: MapMan bin assignment (PLAZA 5.0)
Identifier: 18.4.3.5
Parent bin: Protein modification > phosphorylation > CMGC protein kinase superfamily

Genes assigned to this bin (6):
- Oeu026993.1
- Oeu000703.2
- Oeu045733.1
- Oeu023730.1
- Oeu043390.1
- Oeu035528.1
